Organism: Vaccinium macrocarpon
Source: MapMan bin assignment (PLAZA 5.0)

Genes assigned to this bin (3):
- vmacro09784
- vmacro03503
- vmacro11668

MapMan bin: Protein homeostasis > ubiquitin-proteasome system > ubiquitin-fold protein conjugation > ubiquitin conjugation (ubiquitylation) > ubiquitin-ligase E3 activities > RING-domain E3 ligase activities > E3 ubiquitin ligase (BRG)
Identifier: 19.2.2.1.4.3.11
Parent bin: Protein homeostasis > ubiquitin-proteasome system > ubiquitin-fold protein conjugation > ubiquitin conjugation (ubiquitylation) > ubiquitin-ligase E3 activities > RING-domain E3 ligase activities
